Lipid metabolism > glycerolipid biosynthesis > phosphatidylserine > base-exchange pathway > base-exchange-type phosphatidylserine synthase
Schrenkiella parvula, MapMan bin assignment (PLAZA 5.0)

Identifier: 5.2.6.1.1
Parent bin: Lipid metabolism > glycerolipid biosynthesis > phosphatidylserine > base-exchange pathway

Genes assigned to this bin (1):
- Sp1g13450
